# Protein homeostasis > ubiquitin-proteasome system > membrane-associated protein degradation > ER-associated protein degradation (ERAD) > HRD1 E3 ubiquitin ligase complex > adaptor protein component HRD3

Organism: Digitaria exilis
Source: MapMan bin assignment (PLAZA 5.0)

Genes assigned to this bin (2):
- Dexi9B01G0039870
- Dexi9A01G0040760

Identifier: 19.2.4.2.1.3
Parent bin: Protein homeostasis > ubiquitin-proteasome system > membrane-associated protein degradation > ER-associated protein degradation (ERAD) > HRD1 E3 ubiquitin ligase complex
